RNA processing > pre-mRNA splicing > U2-type-intron-specific major spliceosome > U2 small nuclear ribonucleoprotein particle (snRNP) > splicing factor 3A complex > component SF3A1
Glycine max, MapMan bin assignment (PLAZA 5.0)

Identifier: 16.2.1.2.3.1
Parent bin: RNA processing > pre-mRNA splicing > U2-type-intron-specific major spliceosome > U2 small nuclear ribonucleoprotein particle (snRNP) > splicing factor 3A complex

Genes assigned to this bin (4):
LOC100786120 LOC100790309 LOC100794736 LOC100797261
